Fanconi anemia pathway - Gorilla gorilla gorilla (western lowland gorilla)
KEGG pathway ggo03460
Organism: Gorilla gorilla gorilla (western lowland gorilla) (Eukaryotes > Animals > Mammals > Primates)
Projected from a reference pathway through KEGG orthologs, so not all of it need apply to this organism.
Class: Genetic Information Processing > Replication and repair

Interactions and regulation (reference wiring, genes placed by orthology)
The complex of ATRIP + ATR phosphorylates FANCM.
FANCM binds FAAP24 and CENPS.
FAAP24 binds TELO2.
TELO2 activates ATR.

Genes
ATRIP (101145767): ATR-interacting protein [K10905]
ATR (101148147): serine/threonine-protein kinase ATR [K06640; EC 2.7.11.1]
FANCM (101153685): Fanconi anemia group M protein isoform X1 [K10896]
FAAP24 (101128355): Fanconi anemia core complex-associated protein 24 isoform X1 [K10898]
CENPS (101154356): centromere protein S isoform X2 [K11511]
TELO2 (101153924): telomere length regulation protein TEL2 homolog [K11137]
HES1 (101137927): transcription factor HES-1 [K06054]
FAAP100 (101151420): Fanconi anemia core complex-associated protein 100 isoform X1 [K10993]
FANCB (101134017): Fanconi anemia group [K10889]
FANCC (101133320): Fanconi anemia group [K10890]
